One subsystem of Path2Models BMID000000140447, a genome-scale metabolic model of Photorhabdus asymbiotica subsp. asymbiotica (strain ATCC 43949 / 3105-77): 1 reaction and 2 genes.
The model assigns no subsystems; reactions are grouped by the KEGG pathway of their KEGG reaction, so a group may be only a fragment of its pathway. Arrows are two-way because the pipeline did not curate directions.

reaction | equation | compartment | EC | gene rule | PMID
dTDPglucose 4,6-hydro-lyase | H2O + dTDP-4-dehydro-6-deoxy-alpha-D-glucose <=> dTDP-alpha-D-glucose | intracellular | 4.2.1.46 | PAU_04138 or MetaCyc_GJQ0_4277_MONOMER | -

Subsystem: Biosynthesis of vancomycin group antibiotics